A KEGG organism pathway
Organism: Staphylococcus simulans (Prokaryotes > Bacteria > Bacilli > Staphylococcus)
Genes are placed on KEGG's reference pathway by orthology. The organism may not use every step.

Reaction sequence 1
1. Sulfate <=> Adenylyl sulfate. ATP + Sulfate <=> Diphosphate + Adenylyl sulfate (R00529, EC 2.7.7.4). Catalysed by sulfate adenylyltransferase: sat (AL483_09575).
2. Adenylyl sulfate => 3'-Phosphoadenylyl sulfate. ATP + Adenylyl sulfate <=> ADP + 3'-Phosphoadenylyl sulfate (R00509, EC 2.7.1.25). Catalysed by adenylylsulfate kinase: cysC (AL483_09570).
3. 3'-Phosphoadenylyl sulfate => Sulfite. Thioredoxin + 3'-Phosphoadenylyl sulfate <=> Thioredoxin disulfide + Sulfite + Adenosine 3',5'-bisphosphate (R02021, EC 1.8.4.8). Catalysed by phosphoadenosine phosphosulfate reductase: AL483_09600.
4. Sulfite <=> Hydrogen sulfide. Hydrogen sulfide + 3 NADP+ + 3 H2O <=> Sulfite + 3 NADPH + 3 H+ (R00858, EC 1.8.1.2). Catalysed by sulfite reductase (NADPH) flavoprotein alpha-component: AL483_09595; sulfite reductase (NADPH) hemoprotein beta-component: AL483_09590.

Reaction sequence 2
1. L-Serine => O-Acetyl-L-serine. L-Serine + Acetyl-CoA <=> O-Acetyl-L-serine + CoA (R00586, EC 2.3.1.30). Catalysed by serine O-acetyltransferase: cysE (AL483_08920).
2. O-Acetyl-L-serine + Hydrogen sulfide => L-Cysteine. O-Acetyl-L-serine + Hydrogen sulfide <=> L-Cysteine + Acetate (R00897, EC 2.5.1.47). Catalysed by cysteine synthase: cysK (AL483_09105).

Further reactions
  3'-Phosphoadenylyl sulfate => Adenylyl sulfate. 3'-Phosphoadenylyl sulfate + H2O <=> Adenylyl sulfate + Orthophosphate (R00508, EC 3.1.3.7). Catalysed by bifunctional oligoribonuclease and PAP phosphatase NrnA: AL483_03405.
  L-Homocysteine => Hydrogen sulfide. L-Homocysteine + H2O <=> Hydrogen sulfide + Ammonia + 2-Oxobutanoate (R01283, EC 4.4.1.2). Catalysed by cystathionine gamma-lyase / homocysteine desulfhydrase: AL483_09470.
  Hydrogen sulfide => Polysulfide. n Hydrogen sulfide + n Quinone <=> Polysulfide + n Hydroquinone (R10152, EC 1.8.5.4). Catalysed by sulfide:quinone oxidoreductase: AL483_10225.
  L-Homoserine => O-Succinyl-L-homoserine. Succinyl-CoA + L-Homoserine <=> CoA + O-Succinyl-L-homoserine (R01777, EC 2.3.1.46). Catalysed by homoserine O-succinyltransferase/O-acetyltransferase: AL483_04910.

Name of this pathway: Sulfur metabolism - Staphylococcus simulans
KEGG pathway ssif00920
Class: Metabolism > Energy metabolism

Modules complete in this genome
  Cysteine biosynthesis, serine => cysteine (M00021)
  Assimilatory sulfate reduction, sulfate => H2S (M00176)
